Oxidative phosphorylation in Bauldia litoralis

Class: Energy metabolism. Proteins placed by automatic annotation (unreviewed entries).

Member: cytochrome-c oxidase (EC 7.1.1.9). Genes: SAMN02982931_02121 (A0A1G6C6M3), SAMN02982931_03936 (A0A1G6DZF3)
  4 Fe(II)-[cytochrome c] + O2 + 8 H(+)(in) = 4 Fe(III)-[cytochrome c] + 2 H2O + 4 H(+)(out) [RHEA:11436]
Other members. Genes: SAMN02982931_03933 (A0A1G6DZC9)
